# Degradation of flavonoids - Arthrobacter gengyunqii
KEGG pathway ageg00946
Organism: Arthrobacter gengyunqii (Prokaryotes > Bacteria > Actinomycetota > Arthrobacter)
Genes are placed on KEGG's reference pathway by orthology. The organism may not use every step.
Class: Metabolism > Biosynthesis of other secondary metabolites

[Reactions]
Daidzin => Daidzein. Daidzin + H2O <=> Daidzein + beta-D-Glucose (R13051, EC 3.2.1.21). Catalysed by beta-glucosidase: MUG94_03090, MUG94_09345; beta-glucosidase: MUG94_09240.
Genistin => Genistein. Genistin + H2O <=> Genistein + beta-D-Glucose (R13052, EC 3.2.1.21). Catalysed by beta-glucosidase: MUG94_03090, MUG94_09345; beta-glucosidase: MUG94_09240.
Isoquercitrin => Quercetin. Isoquercitrin + H2O <=> Quercetin + beta-D-Glucose (R13065, EC 3.2.1.21). Catalysed by beta-glucosidase: MUG94_03090, MUG94_09345; beta-glucosidase: MUG94_09240.
Naringenin 7-O-beta-D-glucoside => Naringenin. Naringenin 7-O-beta-D-glucoside + H2O <=> Naringenin + beta-D-Glucose (R13081, EC 3.2.1.21). Catalysed by beta-glucosidase: MUG94_03090, MUG94_09345; beta-glucosidase: MUG94_09240.
